# Protein biosynthesis > translation initiation > Pre-Initiation Complex (PIC) module > eIF2 Met-tRNA binding factor activity > eIF2-GDP recycling complex (eIF2B)

Organism: Brachypodium distachyon
Source: MapMan bin assignment (PLAZA 5.0)

Protein biosynthesis > translation initiation > Pre-Initiation Complex (PIC) module > eIF2 Met-tRNA binding factor activity > eIF2-GDP recycling complex (eIF2B) > component eIF2B-alpha (1):
LOC100824322

Protein biosynthesis > translation initiation > Pre-Initiation Complex (PIC) module > eIF2 Met-tRNA binding factor activity > eIF2-GDP recycling complex (eIF2B) > component eIF2B-beta (1):
- LOC100826572 (translation initiation factor eIF-2B subunit beta)

Protein biosynthesis > translation initiation > Pre-Initiation Complex (PIC) module > eIF2 Met-tRNA binding factor activity > eIF2-GDP recycling complex (eIF2B) > component eIF2B-gamma (1):
- LOC100841253 (translation initiation factor eIF-2B subunit gamma)

Protein biosynthesis > translation initiation > Pre-Initiation Complex (PIC) module > eIF2 Met-tRNA binding factor activity > eIF2-GDP recycling complex (eIF2B) > component eIF2B-delta (1):
- LOC100824770 (translation initiation factor eIF-2B subunit delta)

Protein biosynthesis > translation initiation > Pre-Initiation Complex (PIC) module > eIF2 Met-tRNA binding factor activity > eIF2-GDP recycling complex (eIF2B) > component eIF2B-epsilon (1):
- LOC100823064 (translation initiation factor eIF-2B subunit epsilon)

Identifier: 17.4.1.2.3
Parent bin: Protein biosynthesis > translation initiation > Pre-Initiation Complex (PIC) module > eIF2 Met-tRNA binding factor activity
Child terms with annotated genes: Protein biosynthesis > translation initiation > Pre-Initiation Complex (PIC) module > eIF2 Met-tRNA binding factor activity > eIF2-GDP recycling complex (eIF2B) > component eIF2B-alpha (1); Protein biosynthesis > translation initiation > Pre-Initiation Complex (PIC) module > eIF2 Met-tRNA binding factor activity > eIF2-GDP recycling complex (eIF2B) > component eIF2B-beta (1); Protein biosynthesis > translation initiation > Pre-Initiation Complex (PIC) module > eIF2 Met-tRNA binding factor activity > eIF2-GDP recycling complex (eIF2B) > component eIF2B-gamma (1); Protein biosynthesis > translation initiation > Pre-Initiation Complex (PIC) module > eIF2 Met-tRNA binding factor activity > eIF2-GDP recycling complex (eIF2B) > component eIF2B-delta (1); Protein biosynthesis > translation initiation > Pre-Initiation Complex (PIC) module > eIF2 Met-tRNA binding factor activity > eIF2-GDP recycling complex (eIF2B) > component eIF2B-epsilon (1)
